# Ribosome - Histophilus somni 2336
KEGG pathway hsm03010
Organism: Histophilus somni 2336 (Prokaryotes > Bacteria > other Gammaproteobacteria > Histophilus)
Genes are placed on KEGG's reference pathway by orthology. The organism may not use every step.
Class: Genetic Information Processing > Translation

[Genes]
HSM_1454: ribosomal protein S1 [K02945]
HSM_1019: ribosomal protein S2 [K02967]
HSM_1958: ribosomal protein S3 [K02982]
HSM_1977: ribosomal protein S4 [K02986]
HSM_1970: ribosomal protein S5 [K02988]
HSM_0604: ribosomal protein S6 [K02990]
HSM_1808: ribosomal protein S7 [K02992]
HSM_1967: ribosomal protein S8 [K02994]
HSM_1220: ribosomal protein S9 [K02996]
HSM_1951: ribosomal protein S10 [K02946]
HSM_1976: ribosomal protein S11 [K02948]
HSM_1809: ribosomal protein S12 [K02950]
HSM_1975: ribosomal protein S13 [K02952]
HSM_1966: ribosomal protein S14 [K02954]
HSM_0776: ribosomal protein S15 [K02956]
HSM_0165: ribosomal protein S16 [K02959]
HSM_1961: ribosomal protein S17 [K02961]
HSM_0606: ribosomal protein S18 [K02963]
HSM_1956: ribosomal protein S19 [K02965]
HSM_0741: ribosomal protein S20 [K02968]
HSM_0841: ribosomal protein S21 [K02970]
HSM_0037: ribosomal protein L1 [K02863]
HSM_1955: ribosomal protein L2 [K02886]
HSM_1952: ribosomal protein L3 [K02906]
HSM_1953: ribosomal protein L4/L1e [K02926]
HSM_1965: ribosomal protein L5 [K02931]
HSM_1968: ribosomal protein L6 [K02933]
HSM_0039: ribosomal protein L7/L12 [K02935]
HSM_0607: ribosomal protein L9 [K02939]
HSM_0038: ribosomal protein L10 [K02864]
HSM_0036: ribosomal protein L11 [K02867]
HSM_1219: ribosomal protein L13 [K02871]
HSM_1963: ribosomal protein L14 [K02874]
HSM_1972: ribosomal protein L15 [K02876]
HSM_1959: ribosomal protein L16 [K02878]
HSM_1979: ribosomal protein L17 [K02879]
HSM_1969: ribosomal protein L18 [K02881]
HSM_0168: ribosomal protein L19 [K02884]
HSM_1354: ribosomal protein L20 [K02887]
HSM_0118: ribosomal protein L21 [K02888]
HSM_1957: ribosomal protein L22 [K02890]
HSM_1954: Ribosomal protein L25/L23 [K02892]
HSM_1964: ribosomal protein L24 [K02895]
HSM_1352: ribosomal protein L25 [K02897]
HSM_0119: ribosomal protein L27 [K02899]
HSM_0010: ribosomal protein L28 [K02902]
HSM_1960: ribosomal protein L29 [K02904]
HSM_1971: ribosomal protein L30 [K02907]
HSM_0533: ribosomal protein L31 [K02909]
HSM_0030: ribosomal protein L32 [K02911]
HSM_0011: ribosomal protein L33 [K02913]
HSM_2021: ribosomal protein L34 [K02914]
HSM_1355: ribosomal protein L35 [K02916]
HSM_1974: ribosomal protein L36 [K02919]
HSM_R0014: 16S ribosomal RNA [K01977]
HSM_R0019: 16S ribosomal RNA [K01977]
HSM_R0060: 16S ribosomal RNA [K01977]
HSM_R0027: 16S ribosomal RNA [K01977]
HSM_R0038: 16S ribosomal RNA [K01977]
HSM_R0017: 23S ribosomal RNA [K01980]
HSM_R0040: 23S ribosomal RNA [K01980]
HSM_R0062: 23S ribosomal RNA [K01980]
HSM_R0029: 23S ribosomal RNA [K01980]
HSM_R0022: 23S ribosomal RNA [K01980]
HSM_R0024: 5S ribosomal RNA [K01985]
HSM_R0018: 5S ribosomal RNA [K01985]
HSM_R0023: 5S ribosomal RNA [K01985]
HSM_R0030: 5S ribosomal RNA [K01985]
HSM_R0041: 5S ribosomal RNA [K01985]
HSM_R0063: 5S ribosomal RNA [K01985]
